A KEGG organism pathway
Organism: Paramecium tetraurelia (Eukaryotes > Protists > Alveolates > Ciliates)
Derived from the reference map by orthology, which does not show that the pathway is active here.

Reactions:
- Ammonia => L-Glutamine. ATP + L-Glutamate + Ammonia <=> ADP + Orthophosphate + L-Glutamine (R00253, EC 6.3.1.2). Catalysed by glutamine synthetase: GSPATT00007607001, GSPATT00011529001, GSPATT00015124001, GSPATT00023194001, GSPATT00023993001, GSPATT00025766001, GSPATT00034180001, GSPATT00036927001, GSPATT00037957001.
- L-Arginine => L-Ornithine + Urea. L-Arginine + H2O <=> L-Ornithine + Urea (R00551, EC 3.5.3.1). Catalysed by arginase: GSPATT00018241001, GSPATT00029115001.
- L-Glutamate <=> Ammonia. L-Glutamate + NAD+ + H2O <=> 2-Oxoglutarate + Ammonia + NADH + H+ (R00243, EC 1.4.1.3). Catalysed by glutamate dehydrogenase (NAD(P)+): GSPATT00012182001, GSPATT00015600001, GSPATT00030062001, GSPATT00031334001.
- L-Glutamate <=> Ammonia. L-Glutamate + NADP+ + H2O <=> 2-Oxoglutarate + Ammonia + NADPH + H+ (R00248, EC 1.4.1.3). Catalysed by glutamate dehydrogenase (NAD(P)+): GSPATT00012182001, GSPATT00015600001, GSPATT00030062001, GSPATT00031334001.
- 2-Oxoglutarate => L-Glutamate. L-Alanine + 2-Oxoglutarate <=> Pyruvate + L-Glutamate (R00258, EC 2.6.1.2). Catalysed by alanine transaminase: GSPATT00022590001, GSPATT00033336001, GSPATT00036698001.
- 2-Oxoglutarate => L-Glutamate. L-Aspartate + 2-Oxoglutarate <=> Oxaloacetate + L-Glutamate (R00355, EC 2.6.1.1). Catalysed by aspartate aminotransferase, cytoplasmic: GSPATT00023219001, GSPATT00023966001; aspartate aminotransferase, mitochondrial: GSPATT00006416001, GSPATT00009723001, GSPATT00011187001, GSPATT00011477001.

This pathway is Arginine biosynthesis - Paramecium tetraurelia.
KEGG pathway ptm00220
Class: Metabolism > Amino acid metabolism
